One subsystem of EMBL GEMs Solemya velum gill symbiont WH, a genome-scale metabolic model of Solemya velum gill symbiont WH: 3 reactions.
The model file names no subsystems; reactions are grouped by the subsystem or pathway that their identifiers have in BiGG, VMH, KEGG or MetaCyc, so a group may be only a fragment of its pathway.

reaction | equation | compartment | EC | gene rule | PMID
PLCD | H2O + Phosphatidyl 1D myo inositol -> 1,2-Diacyl-sn-glycerol (dihexadecanoyl, n-C16:0) + H+ + 1D-myo-Inositol 1-phosphate | cytosol | - | - | -
PLIPA1E160 | H2O + Phosphatidylethanolamine (dihexadecanoyl, n-C16:0) -> 2-Acyl-sn-glycero-3-phosphoethanolamine (n-C16:0) + H+ + Hexadecanoate (n-C16:0) | cytosol | 3.1.1.32 | - | -
PLIPA1E180 | H2O + Phosphatidylethanolamine (dioctadecanoyl, n-C18:0) -> 2-Acyl-sn-glycero-3-phosphoethanolamine (n-C18:0) + H+ + Octadecanoate (n-C18:0) | cytosol | 3.1.1.32 | - | -

Subsystem: Fatty Acid Metabolism